Selenocompound metabolism - Burkholderia thailandensis E254
KEGG pathway bthe00450
Organism: Burkholderia thailandensis E254 (Prokaryotes > Bacteria > Betaproteobacteria > Burkholderia)
Projected from a reference pathway through KEGG orthologs, so not all of it need apply to this organism.
Class: Metabolism > Metabolism of other amino acids

Reactions:
- L-Selenocysteine => L-Alanine + Hydrogen selenide. L-Selenocysteine + Reduced acceptor <=> Hydrogen selenide + L-Alanine + Acceptor (R03599, EC 4.4.1.16). Catalysed by cysteine desulfurase / selenocysteine lyase: sufS (BTN_3290).
- Hydrogen selenide => Selenophosphoric acid. ATP + Hydrogen selenide + H2O <=> AMP + Selenophosphoric acid + Orthophosphate (R03595, EC 2.7.9.3). Catalysed by selenide, water dikinase: selD (BTN_4522).
- L-Seryl-tRNA(Sec) + Selenophosphoric acid => L-Selenocysteinyl-tRNA(Sec). L-Seryl-tRNA(Sec) + Selenophosphoric acid <=> L-Selenocysteinyl-tRNA(Sec) + Orthophosphate (R08219, EC 2.9.1.1). Catalysed by L-seryl-tRNA(Ser) seleniumtransferase: selA (BTN_5489).
- Selenate => Adenylyl selenate. ATP + Selenate <=> Diphosphate + Adenylyl selenate (R04929, EC 2.7.7.4). Catalysed by sulfate adenylyltransferase subunit 1: cysN (BTN_1829); sulfate adenylyltransferase subunit 2: cysD (BTN_1828), cysD (BTN_3115).
- L-Selenocystathionine => Selenohomocysteine. L-Selenocystathionine + H2O <=> Selenohomocysteine + Ammonia + Pyruvate (R04941, EC 4.4.1.13). Catalysed by cysteine-S-conjugate beta-lyase: metC (BTN_2828).
- Selenohomocysteine => L-Selenomethionine. Selenohomocysteine + 5-Methyltetrahydropteroyltri-L-glutamate <=> L-Selenomethionine + Tetrahydropteroyltri-L-glutamate (R09365, EC 2.1.1.13, 2.1.1.14). Catalysed by 5-methyltetrahydrofolate--homocysteine methyltransferase: metH (BTN_1370), BTN_1371; 5-methyltetrahydropteroyltriglutamate--homocysteine methyltransferase: metE (BTN_109).
- L-Selenomethionine => Methaneselenol. L-Selenomethionine + H2O <=> Methaneselenol + Ammonia + 2-Oxobutanoate (R04770, EC 4.4.1.11). Catalysed by methionine-gamma-lyase: BTN_3440.
- L-Selenomethionine => Selenomethionyl-tRNA(Met). ATP + L-Selenomethionine + tRNA(Met) <=> AMP + Diphosphate + Selenomethionyl-tRNA(Met) (R04773, EC 6.1.1.10). Catalysed by methionyl-tRNA synthetase: metG (BTN_1866).
- Selenite => Hydrogen selenide. Hydrogen selenide + 3 NADP+ + 3 H2O <=> Selenite + 3 NADPH + 5 H+ (R03596, EC 1.8.1.9). Catalysed by thioredoxin reductase (NADPH): trxB (BTN_157).
- Methylselenic acid => Methaneselenol. 2 NADPH + 2 H+ + Methylselenic acid <=> 2 NADP+ + 2 H2O + Methaneselenol (R09372, EC 1.8.1.9). Catalysed by thioredoxin reductase (NADPH): trxB.
